EMBL GEMs Marinilactibacillus psychrotolerans DSM 19582: Carbohydrates and related molecules
Organism: Marinilactibacillus psychrotolerans DSM 19582
13 reactions and 11 genes.
The model file names no subsystems; reactions are grouped by the subsystem or pathway that their identifiers have in BiGG, VMH, KEGG or MetaCyc, so a group may be only a fragment of its pathway.

reaction | equation | compartment | EC | gene rule | PMID
Arabinose reductase | L-Arabinose + H+ + NADPH ⇌ NADP+ + L Arabinitol | cytosol | 1.1.1.2, 1.1.1.21 | WP_091763208.1 | -
Beta glucosidase  cellobiose | H2O + Cellobiose → 2 D-Glucose | extracellular space | 3.2.1.21, 3.2.1.74 | WP_091761702.1 | -
Beta glucosidase  methyl alpha D glucoside | H2O + Alpha Methyl D glucoside → D-Glucose + Methanol | extracellular space | 3.2.1.21 | WP_091761702.1 | -
Beta glucosidase | H2O + Beta Methylglucoside → D-Glucose + Methanol | extracellular space | 3.2.1.21 | WP_091761702.1 | -
Glyoxalate carboligase | 2 Glyoxylate + H+ → CO2 + 2 Hydroxy 3 oxopropanoate | cytosol | 4.1.1.47 | spxB | -
2 hydroxy 3 oxopropionate reductase  NAD | (R)-Glycerate + NAD+ ⇌ H+ + NADH + 2 Hydroxy 3 oxopropanoate | cytosol | 1.1.1, 1.1.1.60 | MPS01_RS01015 | -
Gluconokinase | ATP + D Gluconate → 6-Phospho-D-gluconate + ADP + H+ | cytosol | 2.7.1.12 | gntK | -
Alpha N arabinofuranosidase | 3 H2O + Alpha L Arabinan → 3 L-Arabinose | extracellular space | - | arfA or MPS01_RS07420 | -
Maltodextrin glucosidase  dextrin | 2 H2O + Dextrin → 2 D-Glucose | cytosol | - | MPS01_RS08130 | -
B phosphoglucomutase | Beta D glucose 6 phosphate ⇌ Beta D Glucose 1 phosphate | cytosol | 5.4.2.6 | pgmB | -
Salicin 6 phosphate glucohydrolase | H2O + Salicin 6-phosphate → D-Glucose 6-phosphate + 2 Hydroxymethyl phenol | cytosol | 3.2.1.86 | MPS01_RS06305 or WP_091762172.1 | -
D sorbitol dehydrogenase | FAD + D-Sorbitol ⇌ FADH2 + L Sorbose | cytosol | 1.1.99.21 | - | -
Succinate dehydrogenase | FADH2 [cytosol] + 2 H+ [extracellular space] + Menaquinone 7 [cytosol] → FAD [cytosol] + 2 H+ [cytosol] + Menaquinol 7 [cytosol] | several | - | - | -